One subsystem of EMBL GEMs Nocardia cummidelens NBRC 100378, a genome-scale metabolic model of Nocardia cummidelens NBRC 100378: 3 reactions and 2 genes.
The model file names no subsystems; reactions are grouped by the subsystem or pathway that their identifiers have in BiGG, VMH, KEGG or MetaCyc, so a group may be only a fragment of its pathway.

1. B-ketoacyl synthetase (octadecanoate), EC 2.3.1.41
   Acetyl-CoA + 23 H+ + 8 Malonyl-CoA + 16 NADPH => 8 CO2 + 9 CoA + 7 H2O + 16 NADP+ + Octadecanoate (n-C18:0)  (cytosol)
   Genes: WP_063005120.1 and WP_063005219.1

2. B-ketoacyl synthetase (n-C18:1)
   Acetyl-CoA + 22 H+ + 8 Malonyl-CoA + 15 NADPH => 8 CO2 + 9 CoA + 7 H2O + 15 NADP+ + Octadecenoate (n-C18:1)  (cytosol)
   Genes: WP_063005120.1 and WP_063005219.1

3. B-ketoacyl synthetase (n-C16:1)
   Acetyl-CoA + 19 H+ + 7 Malonyl-CoA + 13 NADPH => 7 CO2 + 8 CoA + 6 H2O + Hexadecenoate (n-C16:1) + 13 NADP+  (cytosol)
   Genes: WP_063005120.1 and WP_063005219.1

Subsystem: Fatty acid synthesis